Organism: Thermochromatium tepidum ATCC 43061. Proteins placed by automatic annotation (unreviewed entries).

Sub-pathway: menaquinol from 1,4-dihydroxy-2-naphthoate
Step 1 of 2: 1,4-dihydroxy-2-naphthoate polyprenyltransferase (EC 2.5.1.74). Genes: menA (E6P07_06820, A0A6I6EEW2)
  an all-trans-polyprenyl diphosphate + 1,4-dihydroxy-2-naphthoate + H(+) = a 2-demethylmenaquinol + CO2 + diphosphate [RHEA:26478]
Step 2 of 2: demethylmenaquinone methyltransferase (EC 2.1.1.163); 2-methoxy-6-polyprenyl-1,4-benzoquinol methylase (EC 2.1.1.201). Genes: ubiE (E6P07_12055, A0A6I6E3X0)
  a 2-demethylmenaquinol + S-adenosyl-L-methionine = a menaquinol + S-adenosyl-L-homocysteine + H(+) [RHEA:42640]
  a 2-methoxy-6-(all-trans-polyprenyl)benzene-1,4-diol + S-adenosyl-L-methionine = a 5-methoxy-2-methyl-3-(all-trans-polyprenyl)benzene-1,4-diol + S-adenosyl-L-homocysteine + H(+) [RHEA:28286]

Not placed at a step:
Member: o-succinylbenzoate synthase (EC 4.2.1.113). Genes: menC (E6P07_06825, A0A6I6DYM0)
  (1R,6R)-6-hydroxy-2-succinyl-cyclohexa-2,4-diene-1-carboxylate = 2-succinylbenzoate + H2O [RHEA:10196]
Member: 2-succinyl-5-enolpyruvyl-6-hydroxy-3-cyclohexene-1-carboxylic-acid synthase (EC 2.2.1.9). Genes: menD (E6P07_06810, A0A6I6E844)
  isochorismate + 2-oxoglutarate + H(+) = 5-enolpyruvoyl-6-hydroxy-2-succinyl-cyclohex-3-ene-1-carboxylate + CO2 [RHEA:25593]
Member: 1,4-dihydroxy-2-naphthoyl-CoA synthase (EC 4.1.3.36). Genes: menB (E6P07_06815, A0A6I6ECQ3)
  2-succinylbenzoyl-CoA + H(+) = 1,4-dihydroxy-2-naphthoyl-CoA + H2O [RHEA:26562]

Pathway: menaquinone biosynthesis (quinol/quinone metabolism) in Thermochromatium tepidum ATCC 43061.
